A KEGG organism pathway
Organism: Nguyenibacter sp. L1 (Prokaryotes > Bacteria > Alphaproteobacteria > Nguyenibacter)
Genes are placed on KEGG's reference pathway by orthology. The organism may not use every step.

Reaction sequence 1 (genes listed for only part of it)
1. L-Glutamate => 4-Aminobutanoate. Reaction R00261. No gene is listed for this step.
2. 4-Aminobutanoate <=> Succinate semialdehyde. 4-Aminobutanoate + 2-Oxoglutarate <=> Succinate semialdehyde + L-Glutamate (R01648, EC 2.6.1.19). Catalysed by 4-aminobutyrate aminotransferase / (S)-3-amino-2-methylpropionate transaminase / 5-aminovalerate transaminase: gabT (QN315_08560). Alternatively: 4-Aminobutanoate + Pyruvate <=> Succinate semialdehyde + L-Alanine (R10178, EC 2.6.1.96). Catalysed by 4-aminobutyrate---pyruvate transaminase: QN315_06920.
3. Succinate semialdehyde => Succinate. Succinate semialdehyde + NAD+ + H2O <=> Succinate + NADH + H+ (R00713, EC 1.2.1.16). Catalysed by succinate-semialdehyde dehydrogenase / glutarate-semialdehyde dehydrogenase: QN315_03460, QN315_12655. Alternatively: Succinate semialdehyde + NADP+ + H2O <=> Succinate + NADPH + H+ (R00714, EC 1.2.1.16, 1.2.1.79). Catalysed by succinate-semialdehyde dehydrogenase / glutarate-semialdehyde dehydrogenase: QN315_03460, QN315_12655.

Further reactions
- L-Glutamate <=> Ammonia + 2-Oxoglutarate. L-Glutamate + NAD+ + H2O <=> 2-Oxoglutarate + Ammonia + NADH + H+ (R00243, EC 1.4.1.3). Catalysed by glutamate dehydrogenase (NAD(P)+): QN315_09350.
- L-Glutamate <=> Ammonia + 2-Oxoglutarate. L-Glutamate + NADP+ + H2O <=> 2-Oxoglutarate + Ammonia + NADPH + H+ (R00248, EC 1.4.1.13, 1.4.1.3). Catalysed by glutamate dehydrogenase (NAD(P)+): QN315_09350; glutamate synthase (NADPH) large chain: gltB (QN315_01610); glutamate synthase (NADPH) small chain: QN315_01615.
- L-Glutamine + 2-Oxoglutarate => L-Glutamate. 2 L-Glutamate + NADP+ <=> L-Glutamine + 2-Oxoglutarate + NADPH + H+ (R00114, EC 1.4.1.13). Catalysed by glutamate synthase (NADPH) large chain: gltB; glutamate synthase (NADPH) small chain: QN315_01615.
- L-Glutamate => L-Glutamine. ATP + L-Glutamate + Ammonia <=> ADP + Orthophosphate + L-Glutamine (R00253, EC 6.3.1.2). Catalysed by glutamine synthetase: glnA (QN315_13040).
- L-Glutamine => Ammonia + L-Glutamate. L-Glutamine + H2O <=> L-Glutamate + Ammonia (R00256, EC 3.5.1.2, 6.3.5.5). Catalysed by carbamoyl-phosphate synthase large subunit: carB (QN315_16530); carbamoyl-phosphate synthase small subunit: carA (QN315_16535); phosphoribosylformylglycinamidine synthase subunit PurQ / glutaminase: purQ (QN315_00565).
- L-Glutamine => Carbamoyl phosphate. 2 ATP + L-Glutamine + HCO3- + H2O <=> 2 ADP + Orthophosphate + L-Glutamate + Carbamoyl phosphate (R00575, EC 6.3.5.5). Catalysed by carbamoyl-phosphate synthase large subunit: carB; carbamoyl-phosphate synthase small subunit: carA.
- L-Glutamine => D-Glucosamine 6-phosphate. L-Glutamine + D-Fructose 6-phosphate <=> L-Glutamate + D-Glucosamine 6-phosphate (R00768, EC 2.6.1.16). Catalysed by glutamine---fructose-6-phosphate transaminase (isomerizing): glmS (QN315_00040), QN315_12875.
- L-Glutamine => 5-Phosphoribosylamine. 5-Phosphoribosylamine + Diphosphate + L-Glutamate <=> L-Glutamine + 5-Phospho-alpha-D-ribose 1-diphosphate + H2O (R01072, EC 2.4.2.14). Catalysed by amidophosphoribosyltransferase: purF (QN315_06640).
- (S)-1-Pyrroline-5-carboxylate <=> L-Glutamate. (S)-1-Pyrroline-5-carboxylate + NAD+ + 2 H2O <=> L-Glutamate + NADH + H+ (R00707, EC 1.2.1.88). Catalysed by RHH-type transcriptional regulator, proline utilization regulon repressor / proline dehydrogenase / delta 1-pyrroline-5-carboxylate dehydrogenase: putA (QN315_08015).
- (S)-1-Pyrroline-5-carboxylate <=> L-Glutamate. (S)-1-Pyrroline-5-carboxylate + NADP+ + 2 H2O <=> L-Glutamate + NADPH + H+ (R00708, EC 1.2.1.88). Catalysed by RHH-type transcriptional regulator, proline utilization regulon repressor / proline dehydrogenase / delta 1-pyrroline-5-carboxylate dehydrogenase: putA.
- L-Aspartate <=> Oxaloacetate. L-Aspartate + 2-Oxoglutarate <=> Oxaloacetate + L-Glutamate (R00355, EC 2.6.1.1). Catalysed by aspartate aminotransferase: QN315_18175, QN315_18180, QN315_05675, QN315_09380, QN315_13630.
- L-Aspartate => Oxaloacetate. L-Aspartate + H2O + Oxygen <=> Oxaloacetate + Ammonia + Hydrogen peroxide (R00357, EC 1.4.3.16). Catalysed by L-aspartate oxidase: QN315_13180.
- L-Asparagine => L-Aspartate. L-Asparagine + H2O <=> L-Aspartate + Ammonia (R00485, EC 3.5.1.1). Catalysed by L-asparaginase / beta-aspartyl-peptidase: QN315_12835, QN315_14120.
- L-Aspartate => Fumarate. L-Aspartate <=> Fumarate + Ammonia (R00490, EC 4.3.1.1). Catalysed by aspartate ammonia-lyase: QN315_13635.
- L-Aspartate <=> L-Asparagine. ATP + L-Aspartate + L-Glutamine + H2O <=> AMP + Diphosphate + L-Asparagine + L-Glutamate (R00578, EC 6.3.5.4). Catalysed by asparagine synthase (glutamine-hydrolysing): asnB (QN315_17090).
- L-Aspartate => N6-(1,2-Dicarboxyethyl)-AMP. GTP + IMP + L-Aspartate <=> GDP + Orthophosphate + N6-(1,2-Dicarboxyethyl)-AMP (R01135, EC 6.3.4.4). Catalysed by adenylosuccinate synthase: QN315_02330.
- N6-(1,2-Dicarboxyethyl)-AMP => Fumarate. N6-(1,2-Dicarboxyethyl)-AMP <=> Fumarate + AMP (R01083, EC 4.3.2.2). Catalysed by adenylosuccinate lyase: purB (QN315_00590).
- L-Aspartate => N-Carbamoyl-L-aspartate. Carbamoyl phosphate + L-Aspartate <=> Orthophosphate + N-Carbamoyl-L-aspartate (R01397, EC 2.1.3.2). Catalysed by aspartate carbamoyltransferase catalytic subunit: QN315_09840.
- L-Aspartate => N-(L-Arginino)succinate. ATP + L-Citrulline + L-Aspartate <=> AMP + Diphosphate + N-(L-Arginino)succinate (R01954, EC 6.3.4.5). Catalysed by argininosuccinate synthase: QN315_00415.
- N-(L-Arginino)succinate => Fumarate. N-(L-Arginino)succinate <=> Fumarate + L-Arginine (R01086, EC 4.3.2.1). Catalysed by argininosuccinate lyase: argH (QN315_18845).

Name of this pathway: Alanine, aspartate and glutamate metabolism - Nguyenibacter sp. L1
KEGG pathway ngu00250
Class: Metabolism > Amino acid metabolism
